# Pyruvate metabolism - Desulfocurvibacter africanus subsp. africanus
KEGG pathway daf00620
Organism: Desulfocurvibacter africanus subsp. africanus (Prokaryotes > Bacteria > Thermodesulfobacteriota > Desulfocurvibacter)
Genes are placed on KEGG's reference pathway by orthology. The organism may not use every step.
Only part of this genome's gene assignments is listed here.
Class: Metabolism > Carbohydrate metabolism

## Reactions
* Pyruvate <=> Acetyl-CoA. 2 Reduced ferredoxin + Acetyl-CoA + CO2 + 2 H+ <=> 2 Oxidized ferredoxin + Pyruvate + CoA (R01196, EC 1.2.7.1, 1.2.7.11). Catalysed by 2-oxoglutarate/2-oxoacid ferredoxin oxidoreductase subunit alpha: Desaf_1086, Desaf_3716; 2-oxoglutarate/2-oxoacid ferredoxin oxidoreductase subunit beta: Desaf_1087, Desaf_3715; pyruvate-ferredoxin/flavodoxin oxidoreductase: Desaf_2186.
* Pyruvate <=> Acetyl-CoA. Pyruvate + CoA + Oxidized flavodoxin <=> Acetyl-CoA + CO2 + Reduced flavodoxin (R10866, EC 1.2.8.1). Catalysed by pyruvate-ferredoxin/flavodoxin oxidoreductase: Desaf_2186.
* Acetyl-CoA <=> Acetyl phosphate. Acetyl-CoA + Orthophosphate <=> CoA + Acetyl phosphate (R00230, EC 2.3.1.8). Catalysed by phosphate acetyltransferase: Desaf_2181.
* Pyruvate <=> Phosphoenolpyruvate. ATP + Pyruvate + H2O <=> AMP + Phosphoenolpyruvate + Orthophosphate (R00199, EC 2.7.9.2). Catalysed by pyruvate, water dikinase: Desaf_0721, Desaf_3337.
* Phosphoenolpyruvate => Pyruvate. ATP + Pyruvate <=> ADP + Phosphoenolpyruvate (R00200, EC 2.7.1.40). Catalysed by pyruvate kinase: Desaf_3687.
* Acetate <=> Acetyl adenylate. ATP + Acetate <=> Diphosphate + Acetyl adenylate (R00316, EC 6.2.1.1). Catalysed by acetyl-CoA synthetase: Desaf_0322.
* Acetyl adenylate <=> Acetyl-CoA. Acetyl adenylate + CoA <=> AMP + Acetyl-CoA (R00236, EC 6.2.1.1). Catalysed by acetyl-CoA synthetase: Desaf_0322.
* Acetyl-CoA => (R)-2-Hydroxybutane-1,2,4-tricarboxylate. Acetyl-CoA + H2O + 2-Oxoglutarate <=> (R)-2-Hydroxybutane-1,2,4-tricarboxylate + CoA (R00271, EC 2.3.3.14). Catalysed by homocitrate synthase NifV: Desaf_0764.
* Acetyl-CoA => (S)-Malate. (S)-Malate + CoA <=> Acetyl-CoA + H2O + Glyoxylate (R00472, EC 2.3.3.9). Catalysed by malate synthase: Desaf_1719.
* Phosphoenolpyruvate => Pyruvate. Nucleoside triphosphate + Pyruvate <=> NDP + Phosphoenolpyruvate (R02320, EC 2.7.1.40). Catalysed by pyruvate kinase: Desaf_3687.
* Fumarate => Succinate. Quinone + Succinate <=> Hydroquinone + Fumarate (R02164, EC 1.3.5.1). Catalysed by succinate dehydrogenase flavoprotein subunit: Desaf_1687.
* (S)-Lactate <=> Pyruvate. (S)-Lactate + NAD+ <=> Pyruvate + NADH + H+ (R00703, EC 1.1.1.27). Catalysed by L-lactate dehydrogenase: Desaf_0594.
* Acetaldehyde <=> Acetate. Acetaldehyde + NAD+ + H2O <=> Acetate + NADH + H+ (R00710, EC 1.2.1.3). Catalysed by aldehyde dehydrogenase (NAD+): Desaf_1265.

## Modules complete in this genome
* Phosphate acetyltransferase-acetate kinase pathway, acetyl-CoA => acetate (M00579)
* Pyruvate oxidation, pyruvate => acetyl-CoA (M00307)
